One subsystem of EMBL GEMs Nitrospira japonica, a genome-scale metabolic model of Nitrospira japonica: 3 reactions and 3 genes.
The model file names no subsystems; reactions are grouped by the subsystem or pathway that their identifiers have in BiGG, VMH, KEGG or MetaCyc, so a group may be only a fragment of its pathway.

reaction | equation | compartment | EC | gene rule | PMID
Fatty acid  CoA ligase  hexadecanoate | ATP + CoA + Hexadecanoate (n-C16:0) -> AMP + Palmitoyl-CoA (n-C16:0CoA) + Diphosphate | cytosol | 6.2.1.3 | WP_080885366.1 or WP_080887097.1 or WP_080888106.1 | -
Fatty acid  CoA ligase  hexadecenoate | ATP + CoA + Hexadecenoate (n-C16:1) -> AMP + Hexadecenoyl-CoA (n-C16:1CoA) + Diphosphate | cytosol | - | WP_080885366.1 or WP_080887097.1 | -
Fatty acid  CoA ligase  octadecenoate | ATP + CoA + Octadecenoate (n-C18:1) -> AMP + Octadecenoyl-CoA (n-C18:1CoA) + Diphosphate | cytosol | - | WP_080885366.1 or WP_080887097.1 | -

Subsystem: Fatty acid activation